# Predicted complex LILRA6-LILRB3-LRRC34
Organism: Homo sapiens
Complex Portal accession: CPX-21344

Components:
- LILRB3 (Leukocyte immunoglobulin-like receptor subfamily B member 3, UniProt O75022)
- LRRC34 (Leucine-rich repeat-containing protein 34, UniProt Q8IZ02)
- LILRA6 (UniProt U5XH19)

hu.MAP: huMAP3_08473.1
Evidence: machine learning method evidence used in automatic assertion (ECO:0008004)